Organism: Synechococcus elongatus PCC 6301. Proteins placed by automatic annotation (unreviewed entries).

Sub-pathway: 5-amino-1-(5-phospho-D-ribosyl)imidazole-4-carboxylate from 5-amino-1-(5-phospho-D-ribosyl)imidazole (N5-CAIR route)
Step 1 of 2: 5-(carboxyamino)imidazole ribonucleotide synthase (EC 6.3.4.18). Genes: purK (syc0128_c, A0A0H3JZ24)
  5-amino-1-(5-phospho-beta-D-ribosyl)imidazole + hydrogencarbonate + ATP = 5-carboxyamino-1-(5-phospho-D-ribosyl)imidazole + ADP + phosphate + 2 H(+) [RHEA:19317]
Step 2 of 2: 5-(carboxyamino)imidazole ribonucleotide mutase (EC 5.4.99.18). Genes: purE (syc1077_c, A0A0H3K221)
  5-carboxyamino-1-(5-phospho-D-ribosyl)imidazole + H(+) = 5-amino-1-(5-phospho-D-ribosyl)imidazole-4-carboxylate [RHEA:13193]

Sub-pathway: 5-amino-1-(5-phospho-D-ribosyl)imidazole-4-carboxamide from 5-amino-1-(5-phospho-D-ribosyl)imidazole-4-carboxylate
Step 1 of 2: phosphoribosylaminoimidazolesuccinocarboxamide synthase (EC 6.3.2.6). Genes: purC (syc0615_c, A0A0H3K6Q6)
  5-amino-1-(5-phospho-D-ribosyl)imidazole-4-carboxylate + L-aspartate + ATP = (2S)-2-[5-amino-1-(5-phospho-beta-D-ribosyl)imidazole-4-carboxamido]succinate + ADP + phosphate + 2 H(+) [RHEA:22628]
Step 2 of 2: adenylosuccinate lyase (EC 4.3.2.2). Genes: purB (syc1198_d, A0A0H3K8R9)
  (2S)-2-[5-amino-1-(5-phospho-beta-D-ribosyl)imidazole-4-carboxamido]succinate = 5-amino-1-(5-phospho-beta-D-ribosyl)imidazole-4-carboxamide + fumarate [RHEA:23920]
  N(6)-(1,2-dicarboxyethyl)-AMP = fumarate + AMP [RHEA:16853]

Sub-pathway: IMP from 5-formamido-1-(5-phospho-D-ribosyl)imidazole-4-carboxamide
Step 1 of 1: IMP cyclohydrolase (EC 3.5.4.10); phosphoribosylaminoimidazolecarboxamide formyltransferase (EC 2.1.2.3). Genes: purH (syc1119_c, A0A0H3K263)
  IMP + H2O = 5-formamido-1-(5-phospho-D-ribosyl)imidazole-4-carboxamide [RHEA:18445]
  (6R)-10-formyltetrahydrofolate + 5-amino-1-(5-phospho-beta-D-ribosyl)imidazole-4-carboxamide = 5-formamido-1-(5-phospho-D-ribosyl)imidazole-4-carboxamide + (6S)-5,6,7,8-tetrahydrofolate [RHEA:22192]

Sub-pathway: N(1)-(5-phospho-D-ribosyl)glycinamide from 5-phospho-alpha-D-ribose 1-diphosphate
Step 1 of 2: amidophosphoribosyltransferase (EC 2.4.2.14). Genes: purF (syc1493_c, A0A0H3K6A8)
  5-phospho-beta-D-ribosylamine + L-glutamate + diphosphate = 5-phospho-alpha-D-ribose 1-diphosphate + L-glutamine + H2O [RHEA:14905]
Step 2 of 2: phosphoribosylamine--glycine ligase (EC 6.3.4.13). Genes: purD (syc0617_d, A0A0H3K0K0)
  5-phospho-beta-D-ribosylamine + glycine + ATP = N(1)-(5-phospho-beta-D-ribosyl)glycinamide + ADP + phosphate + H(+) [RHEA:17453]

Sub-pathway: N(2)-formyl-N(1)-(5-phospho-D-ribosyl)glycinamide from N(1)-(5-phospho-D-ribosyl)glycinamide (10-formyl THF route)
Step 1 of 1: phosphoribosylglycinamide formyltransferase 1 (EC 2.1.2.2). Genes: purN (syc0584_d, A0A0H3K6M0)
  N(1)-(5-phospho-beta-D-ribosyl)glycinamide + (6R)-10-formyltetrahydrofolate = N(2)-formyl-N(1)-(5-phospho-beta-D-ribosyl)glycinamide + (6S)-5,6,7,8-tetrahydrofolate + H(+) [RHEA:15053]

Sub-pathway: formate from 10-formyl-5,6,7,8-tetrahydrofolate
Step 1 of 1: formyltetrahydrofolate deformylase (EC 3.5.1.10). Genes: purU (syc0537_d, A0A0H3K6F6)
  (6R)-10-formyltetrahydrofolate + H2O = (6S)-5,6,7,8-tetrahydrofolate + formate + H(+) [RHEA:19833]

Pathway: IMP biosynthesis via de novo pathway (purine metabolism) in Synechococcus elongatus PCC 6301.
